D-Amino acid metabolism - Pseudalgibacter alginicilyticus
KEGG pathway ahz00470
Organism: Pseudalgibacter alginicilyticus (Prokaryotes > Bacteria > Bacteroidota > Pseudalgibacter)
Genes are placed on KEGG's reference pathway by orthology. The organism may not use every step.
Class: Metabolism > Metabolism of other amino acids

Reactions:
* 2,5-Dioxopentanoate => 2-Oxoglutarate. 2,5-Dioxopentanoate + NADP+ + H2O <=> 2-Oxoglutarate + NADPH + H+ (R00264, EC 1.2.1.26). Catalysed by 2,5-dioxopentanoate dehydrogenase: APS56_12820.
* L-Alanine <=> D-Alanine (R00401, EC 5.1.1.1). Catalysed by alanine racemase: APS56_11250.
* D-Alanine => D-Alanyl-D-alanine. ATP + 2 D-Alanine <=> ADP + Orthophosphate + D-Alanyl-D-alanine (R01150, EC 6.3.2.4). Catalysed by D-alanine-D-alanine ligase: APS56_14840.
* D-Glutamine => D-Glutamate. D-Glutamine + H2O <=> D-Glutamate + Ammonia (R01579, EC 3.5.1.2). Catalysed by glutaminase: APS56_03600.
* D-Glutamate => UDP-N-acetylmuramoyl-L-alanyl-D-glutamate. ATP + UDP-N-acetylmuramoyl-L-alanine + D-Glutamate <=> ADP + Orthophosphate + UDP-N-acetylmuramoyl-L-alanyl-D-glutamate (R02783, EC 6.3.2.9). Catalysed by UDP-N-acetylmuramoylalanine--D-glutamate ligase: APS56_08470.
* L-Glutamate <=> D-Glutamate (R00260, EC 5.1.1.3). Catalysed by glutamate racemase: APS56_13110.
* D-Phenylalanine => Phenylpyruvate. D-Phenylalanine + H2O + Quinone <=> Phenylpyruvate + Ammonia + Hydroquinone (R01374, EC 1.4.5.1). Catalysed by D-amino-acid dehydrogenase: APS56_08970.
* LL-2,6-Diaminoheptanedioate <=> meso-2,6-Diaminoheptanedioate (R02735, EC 5.1.1.7). Catalysed by diaminopimelate epimerase: APS56_16270.
* meso-2,6-Diaminoheptanedioate => L-Lysine. meso-2,6-Diaminoheptanedioate <=> L-Lysine + CO2 (R00451, EC 4.1.1.20). Catalysed by diaminopimelate decarboxylase: APS56_04275.
